MapMan bin: Protein homeostasis > proteolysis > metallopeptidase activities > M48-class metallopeptidase activities > zinc metalloprotease (STE24)
Species: Glycine max
Database: MapMan bin assignment (MapMan store resource 533)
Identifier: 19.4.5.5.2
Parent bin: Protein homeostasis > proteolysis > metallopeptidase activities > M48-class metallopeptidase activities

Genes assigned to this bin (2):
- LOC100799658 (CAAX prenyl protease 1 homolog)
- LOC100818360 (CAAX prenyl protease 1 homolog)
